# Photosynthesis > calvin cycle > ribose 5-phosphate isomerase

Organism: Tripterygium wilfordii
Source: MapMan bin assignment (PLAZA 5.0)

Genes assigned to this bin (2):
- TWI12G1397
- TWI12G0936

Identifier: 1.2.9
Parent bin: Photosynthesis > calvin cycle
